# Biotin metabolism - Amycolatopsis methanolica
KEGG pathway amq00780
Organism: Amycolatopsis methanolica (Prokaryotes > Bacteria > Actinomycetota > Amycolatopsis)
The steps and any description are KEGG's general ones. This genome's genes are matched to them by orthology.
Class: Metabolism > Metabolism of cofactors and vitamins

Biotin (vitamin H or vitamin B7) is the essential cofactor of biotin-dependent carboxylases, such as pyruvate carboxylase and acetyl-CoA carboxylase. Mammals cannot synthesize biotin, while in bacteria, fungi, and plants it is synthesized from pimelate thioester through different pathways. In E. coli and many organisms, pimelate thioester is derived from malonyl-ACP. The pathway starts with the methylation to malonyl-ACP methyl ester, followed by the fatty acid chain elongation cycle to form pimeloyl-ACP methyl ester, which is then demethylated to form pimeloyl-ACP. Pimeloyl-ACP is converted to biotin through the final four steps in the biotin bicyclic ring assembly, which are conserved among biotin-producing organisms. In B. subtilis, biotin is derived from pimeloyl-ACP formed by oxidative cleavage of long-chain acyl-ACPs. Some bacteria synthesize biotin from pimeloyl-CoA derived from pimelate. Biotin is covalently attached to biotin-dependent carboxylase by biotin protein ligase, also known as holocarboxylase synthase in mammals, to form an active holocarboxylase. After degradation of the biotinylated carboxylase into biocytin, it is further degraded by biotinidase to release free biotin, which is recycled in holocarboxylase synthesis. Biotin is catabolized by beta-oxidation of the valeric acid side chain or oxidation of sulfur in the heterocyclic ring.

## Biotin biosynthesis, pimeloyl-ACP/CoA => biotin (module M00123, complete in this genome)
(1) Pimeloyl-[acyl-carrier protein] => 8-Amino-7-oxononanoate. Pimeloyl-[acyl-carrier protein] + L-Alanine <=> 8-Amino-7-oxononanoate + Acyl-carrier protein + CO2 (R10124, EC 2.3.1.47). Catalysed by 8-amino-7-oxononanoate synthase: bioF (AMETH_1664), bioF (AMETH_3250).
(2) New starting compound: Pimeloyl-CoA => 8-Amino-7-oxononanoate. Pimeloyl-CoA + L-Alanine <=> 8-Amino-7-oxononanoate + CoA + CO2 (R03210, EC 2.3.1.47). Catalysed by 8-amino-7-oxononanoate synthase: bioF.
(3) 8-Amino-7-oxononanoate => 7,8-Diaminononanoate. S-Adenosyl-L-methionine + 8-Amino-7-oxononanoate <=> S-Adenosyl-4-methylthio-2-oxobutanoate + 7,8-Diaminononanoate (R03231, EC 2.6.1.62). Catalysed by adenosylmethionine---8-amino-7-oxononanoate aminotransferase: bioA (AMETH_3249).
(4) 7,8-Diaminononanoate => Dethiobiotin. ATP + 7,8-Diaminononanoate + CO2 <=> ADP + Orthophosphate + Dethiobiotin (R03182, EC 6.3.3.3). Catalysed by dethiobiotin synthetase: bioD (AMETH_5109).
(5) Dethiobiotin => Biotin. Dethiobiotin + Sulfur donor + 2 S-Adenosyl-L-methionine + 2 e- + 2 H+ <=> Biotin + 2 L-Methionine + 2 5'-Deoxyadenosine (R01078, EC 2.8.1.6). Catalysed by biotin synthase: bioB (AMETH_3248).

## Further reactions
  Malonyl-[acp] methyl ester => 3-Ketoglutaryl-[acp] methyl ester. Malonyl-[acp] methyl ester + Malonyl-[acyl-carrier protein] <=> 3-Ketoglutaryl-[acp] methyl ester + CO2 + Acyl-carrier protein (R10115, EC 2.3.1.179). Catalysed by 3-oxoacyl-[acyl-carrier-protein] synthase II: fabF (AMETH_5187).
  3-Ketoglutaryl-[acp] methyl ester => 3-Hydroxyglutaryl-[acp] methyl ester. 3-Ketoglutaryl-[acp] methyl ester + NADPH + H+ <=> 3-Hydroxyglutaryl-[acp] methyl ester + NADP+ (R10116, EC 1.1.1.100). Catalysed by 3-oxoacyl-[acyl-carrier protein] reductase: AMETH_1855, fabG (AMETH_4461), fabG (AMETH_4020), fabG (AMETH_6958), fabG (AMETH_1823), fabG3 (AMETH_4291), fabG (AMETH_0729).
  Glutaryl-[acp] methyl ester => 3-Ketopimeloyl-[acp] methyl ester. Glutaryl-[acp] methyl ester + Malonyl-[acyl-carrier protein] <=> 3-Ketopimeloyl-[acp] methyl ester + CO2 + Acyl-carrier protein (R10119, EC 2.3.1.179). Catalysed by 3-oxoacyl-[acyl-carrier-protein] synthase II: fabF.
  3-Ketopimeloyl-[acp] methyl ester => 3-Hydroxypimeloyl-[acp] methyl ester. 3-Ketopimeloyl-[acp] methyl ester + NADPH + H+ <=> 3-Hydroxypimeloyl-[acp] methyl ester + NADP+ (R10120, EC 1.1.1.100). Catalysed by 3-oxoacyl-[acyl-carrier protein] reductase: AMETH_1855, fabG, fabG3.
  8-Amino-7-(carboxyamino)nonanoate => Dethiobiotin. 8-Amino-7-(carboxyamino)nonanoate + ATP <=> Dethiobiotin + ADP + Orthophosphate (R12934, EC 6.3.3.3). Catalysed by dethiobiotin synthetase: bioD.
  Biotin => Biotinyl-5'-AMP. ATP + Biotin <=> Diphosphate + Biotinyl-5'-AMP (R01074, EC 6.3.4.15). Catalysed by BirA family transcriptional regulator, biotin operon repressor / biotin---[acetyl-CoA-carboxylase] ligase: birA (AMETH_0889).
  Biotinyl-5'-AMP => Holo-[carboxylase]. Biotinyl-5'-AMP + Apo-[carboxylase] <=> AMP + Holo-[carboxylase] (R05145, EC 6.3.4.15). Catalysed by BirA family transcriptional regulator, biotin operon repressor / biotin---[acetyl-CoA-carboxylase] ligase: birA.
  Biotin sulfoxide => Biotin. Biotin sulfoxide + NADPH + H+ <=> Biotin + NADP+ + H2O (R10127, EC 1.-.-.-). Catalysed by biotin/methionine sulfoxide reductase: AMETH_0272.

## Modules complete in this genome
  Biotin biosynthesis, pimeloyl-ACP/CoA => biotin (M00123)
